Organism: Marinilactibacillus 15R, genome GCF_001895285.1 (Bacilli); 4 of 5 orthologous groups of one pathway present.

- DeoD, Purine-nucleoside phosphorylase (COG0813; EC 2.4.2.1): BKP56_RS09600 (WP_072694868.1, 236 aa)
- XapA, Purine nucleoside phosphorylase (COG0005; EC 2.4.2.1): BKP56_RS08580 (WP_072694684.1, 273 aa)
- Apt, Adenine/guanine phosphoribosyltransferases (COG0503; EC 2.4.2.7): BKP56_RS00705 (WP_072693276.1, 274 aa), BKP56_RS08830 (WP_072694729.1, 170 aa)
- HptA, Hypoxanthine-guanine phosphoribosyltransferase (COG0634; EC 2.4.2.8): BKP56_RS00535 (WP_072693215.1, 178 aa)
Not found in this genome: Hpt1 (COG2236)

Pathway or system: Purine salvage.
